TNFRSF12A
Organism: Canis lupus familiaris

Ligands in cell-cell communication lists:
TNFSF12: listed by ConnectomeDB2025; inferred from the human pair; PMID 11728344, 12529173